One subsystem of Model Exported from COBRA Toolbox (emilpaulitz/PCM), a genome-scale metabolic model of Adiantum capillus-veneris: 3 reactions and 3 genes.

reaction | equation | compartment | EC | gene rule | PMID
ATP:dCDP phosphotransferase | Adenosine 5-triphosphate + H+, proton + dCDP ⇌ Adenosine 5-diphosphate + dCTP | chloroplast | 2.7.4.6 | At4g11010 or At5g63310 or At4g23900 | -
ATP:dTDP phosphotransferase | Adenosine 5-triphosphate + H+, proton + dTDP ⇌ Adenosine 5-diphosphate + dTTP | chloroplast | 2.7.4.6 | At4g11010 or At5g63310 or At4g23900 | -
ATP:dTMP phosphotransferase | Adenosine 5-triphosphate + H+, proton + dTMP → Adenosine 5-diphosphate + dTDP | chloroplast | 2.7.4.12, 2.7.4.9 | - | -

Genes: At4g11010, At5g63310, At4g23900

Subsystem: MetaCyc:pyrimidine deoxyribonucleotide phosphorylation